GDP-alpha-D-mannose biosynthesis in Reinekea thalattae

Class: Nucleotide-sugar biosynthesis. Proteins placed by automatic annotation (unreviewed entries).

Sub-pathway: GDP-alpha-D-mannose from alpha-D-mannose 1-phosphate (GTP route)
Step 1 of 1: mannose-1-phosphate guanylyltransferase (EC 2.7.7.13). Genes: FME95_01830 (A0A5C8Z916)
  alpha-D-mannose 1-phosphate + GTP + H(+) = GDP-alpha-D-mannose + diphosphate [RHEA:15229]
